A0A8I5ZN56
Organism: Rattus norvegicus (translated from human by orthology)
Modification: phosphorylation

Substrates and sites (the sources may list a subunit or partner of the modifying enzyme):
- Insr: Tyr1000 [SIGNOR; PMID 10734133]; Tyr1186 [SIGNOR; PMID 10734133]; Tyr1190 [SIGNOR; PMID 10734133]; Tyr1191 [SIGNOR; PMID 10734133]